Phosphatidylglycerol biosynthesis in Photorhabdus aegyptia

Class: Phospholipid metabolism. Proteins placed by automatic annotation (unreviewed entries).

Sub-pathway: phosphatidylglycerol from CDP-diacylglycerol
Step 2 of 2: phosphatidylglycerophosphatase (EC 3.1.3.27). Genes: BA1DRAFT_00012 (A0A022PQX3)
  a 1,2-diacyl-sn-glycero-3-phospho-(1'-sn-glycero-3'-phosphate) + H2O = a 1,2-diacyl-sn-glycero-3-phospho-(1'-sn-glycerol) + phosphate [RHEA:33751]
